thioredoxin pathway

Organism: Solanum lycopersicum
Source: LycoCyc Gramene table (computationally predicted pathway/genome database)

Reaction steps:
1. an oxidized thioredoxin + NADPH + H+ => a reduced thioredoxin + NADP+ (EC 1.8.1.9; THIOREDOXIN-REDUCT-NADPH-RXN)
   enzyme: thioredoxin-disulfide reductase, encoded by SGN-U577710, SGN-U572329, SGN-U576123, SGN-U572332, SGN-U589599, SGN-U590270, SGN-U572330, SGN-U589602
   follows step 2
2. a reduced thioredoxin + an oxidized electron carrier => an oxidized thioredoxin + a reduced two electron carrier (THIOREDOXIN-RXN)
   no enzyme is linked to this step in the database

Genes (8): SGN-U577710, SGN-U572329, SGN-U576123, SGN-U572332, SGN-U589599, SGN-U590270, SGN-U572330, SGN-U589602

Identifier: THIOREDOX-PWY
Pathway class: Reductant Biosynthesis
Evidence in the reference record: experimental

Summary (from the reference record of this pathway):
General background: Thioredoxins are ubiquitous small proteins, i.e. thiol:disulfide oxidoreductases, which contain a reactive disulfide bridge. Therefore reduced thioredoxins have the ability to regulate a vast number of physiological functions by reducing disulfide bridges on target proteins. The so oxidized thiredoxins are then reduced back by thioredoxin reductases; the cyclic process referred to as thioredoxin system [PMID 15012197]. Thioredoxins are found in different cellular components such as cytosol (TRXh), mitochondria and chloroplasts (TRXm, f, x and y). Those thioredoxins are reduced by different electron donor systems; the chloroplastic thioredoxins using ferredoxin and the cytosolic/mitochondrial thioredoxins NADPH as electron source [PMID 15642341]. About the pathway: Two genes (NTRA, NTRB) encoding cytosolic and mitochondrial isoforms of thioredoxin disulfide reductase have been identified and partially characterized in Arabidopsis thaliana [PMID 8308900]. Using knock-out mutants of Arabidopsis the two genes have been shown to both express two splice variants each, encoding for cytosolic and mitochondrial isoforms. The results indicate that NTRA codes mainly for the cytosolic isoform and NTRB represents the major mitochondrial form [PMID 8308900] [PMID 15642341]. Recently a third isoform NTRC has been identified in rice which counterpart in Arabidopsis thaliana appears to be involved in plant protection against oxidative stress [PMID 15292215].
